# Protein modification > phosphorylation > TKL protein kinase superfamily > MLK protein kinase families > protein kinase (MLK-PP2C)

Organism: Lactuca sativa
Source: MapMan bin assignment (PLAZA 5.0)

Genes assigned to this bin (1):
- Lsat_1_v5_gn_9_32241

Identifier: 18.4.1.31.3
Parent bin: Protein modification > phosphorylation > TKL protein kinase superfamily > MLK protein kinase families
